Organism: Brassica rapa
Source: MapMan bin assignment (PLAZA 5.0)

Genes assigned to this bin (1):
- BraA06t27759Z

MapMan bin: Protein translocation > nucleus > nucleocytoplasmic transport > nuclear pore complex (NPC) > inner ring > scaffold nucleoporin (NUP188)
Identifier: 23.5.1.1.2.2
Parent bin: Protein translocation > nucleus > nucleocytoplasmic transport > nuclear pore complex (NPC) > inner ring
